Taurine and hypotaurine metabolism - Gimesia benthica
KEGG pathway gim00430
Organism: Gimesia benthica (Prokaryotes > Bacteria > Planctomycetota > Gimesia)
Genes are placed on KEGG's reference pathway by orthology. The organism may not use every step.
Class: Metabolism > Metabolism of other amino acids

[Phosphate acetyltransferase-acetate kinase pathway, acetyl-CoA => acetate (module M00579, complete in this genome)]
(1) Acetyl-CoA <=> Acetyl phosphate. Acetyl-CoA + Orthophosphate <=> CoA + Acetyl phosphate (R00230, EC 2.3.1.8). Catalysed by putative phosphotransacetylase: F1728_18190.
(2) Acetyl phosphate <=> Acetate. ATP + Acetate <=> ADP + Acetyl phosphate (R00315, EC 2.7.2.1). Catalysed by acetate kinase: F1728_27605, F1728_18205, F1728_04630.

[Further reactions]
- L-Cysteate => Taurine. L-Cysteate <=> Taurine + CO2 (R01682, EC 4.1.1.15). Catalysed by glutamate decarboxylase: F1728_16040.
- Taurine => 5-L-Glutamyl-taurine. (5-L-Glutamyl)-peptide + Taurine <=> Peptide + 5-L-Glutamyl-taurine (R01687, EC 2.3.2.2). Catalysed by gamma-glutamyltranspeptidase / glutathione hydrolase: ggt (F1728_15920).
- L-Alanine <=> Pyruvate. L-Alanine + NAD+ + H2O <=> Pyruvate + Ammonia + NADH + H+ (R00396, EC 1.4.1.1). Catalysed by alanine dehydrogenase: ald (F1728_11035).
- 3-Sulfino-L-alanine => Hypotaurine. 3-Sulfino-L-alanine <=> Hypotaurine + CO2 (R02466, EC 4.1.1.15). Catalysed by glutamate decarboxylase: F1728_16040.

[Modules complete in this genome]
- Phosphate acetyltransferase-acetate kinase pathway, acetyl-CoA => acetate (M00579)
